Organism: Rattus norvegicus (translated from human by orthology)
Evidence: text mining, prediction, high-throughput screens or automatic expansion of pathway diagrams; not curated as such by hand

Text-mined or predicted regulation:
- Plk1 acts on [this gene product] [REACH, Sparser; PMID 33658912]
- [this gene product] induces transcription of [this gene product] [ExTRI; PMID 21931278, 22688703]
- D3ZG53 represses transcription of [this gene product] [GEREDB; PMID 16690048]
- E2f4 regulates transcription of [this gene product] [HTRIdb, PAZAR, DoRothEA confidence D; PMID 17531812]
- Esr1 induces transcription of [this gene product] [ExTRI; PMID 22688703]
- Neurod1 (Neurogenic differentiation factor 1) induces transcription of [this gene product] [ExTRI; PMID 21931278]
- Neurog1 (Neurogenin-1) induces transcription of [this gene product] [GEREDB; PMID 19578021]
- Transcription factors without a cited paper, each regulates transcription of [this gene product]: A0A8I5ZMQ8, Egr1, Prdm14, Tfap2c [PAZAR, DoRothEA confidence D]; A0A8I6AEB9 [ReMap, DoRothEA confidence D]; Ebf1, Suz12, Tcf12 [ENCODE-proximal]

Target: A6HVL7
Identifier: A6HVL7